Methionine biosynthesis in Paraneptunicella aestuarii NBU2194

Genome GCF_019900845.1 (Gammaproteobacteria); 9 of 10 orthologous groups present.

- ThrA, Homoserine dehydrogenase (COG0460; EC 1.1.1.3): KIH87_RS05265 (WP_232360492.1, 819 aa)
- MetA, Homoserine O-succinyltransferase (COG1897; EC 2.3.1.46): KIH87_RS14730 (WP_232358612.1, 307 aa)
- MetC, Cystathionine gamma-synthase (COG0626; EC 2.5.1.48): KIH87_RS01275 (WP_232359730.1, 425 aa)
- MET2, Homoserine O-acetyltransferase (COG2021; EC 2.3.1.31): KIH87_RS16900 (WP_232359031.1, 396 aa)
- MET17, O-acetylhomoserine sulfhydrylase (COG2873; EC 2.5.1.49): KIH87_RS09255 (WP_232361247.1, 412 aa), KIH87_RS16320 (WP_232361511.1, 605 aa)
- MetE, Methionine synthase II (cobalamin-independent) (COG0620; EC 2.1.1.14): KIH87_RS03750 (WP_232360197.1, 759 aa)
- MetH1, Methionine synthase I (cobalamin-dependent), methyltransferase domain (COG0646; EC 2.1.1.13): KIH87_RS14725 (WP_232358611.1, 352 aa)
- MetH2, Methionine synthase I, cobalamin-binding domain (COG1410; EC 2.1.1.13): KIH87_RS14720 (WP_232358610.1, 873 aa)
- MetK, S-adenosylmethionine synthetase (COG0192; EC 2.5.1.6): KIH87_RS05540 (WP_232360542.1, 382 aa)
Not found in this genome: MetK2 (COG1812)
